MapMan bin: Nutrient uptake > metal homeostasis > iron
Species: Gossypium hirsutum
Database: MapMan bin assignment (PLAZA 5.0)
Identifier: 25.4.2
Parent bin: Nutrient uptake > metal homeostasis
Child terms with annotated genes: Nutrient uptake > metal homeostasis > iron > regulation (54); Nutrient uptake > metal homeostasis > iron > chelation-based strategy uptake (50); Nutrient uptake > metal homeostasis > iron > iron storage (18); Nutrient uptake > metal homeostasis > iron > long-distance iron transport (22)

Nutrient uptake > metal homeostasis > iron > regulation (54):
- Gohir.D02G224400
- Gohir.D13G146300
- Gohir.D09G103200
- Gohir.D11G182600
- Gohir.A13G035300
- Gohir.D03G009200
- Gohir.D03G033100
- Gohir.D13G033700
- Gohir.A09G088800
- Gohir.D04G172560
- Gohir.D11G033900
- Gohir.A01G074000
- Gohir.D12G078800
- Gohir.A11G210100
- Gohir.A11G280600
- Gohir.A05G087000
- Gohir.A04G097800
- Gohir.A10G112800
- Gohir.D11G004400
- Gohir.A11G209900
- Gohir.D10G154600
- Gohir.D11G213100
- Gohir.A02G147400
- Gohir.A04G127906
- Gohir.A08G235200
- Gohir.D12G177900
- Gohir.A01G179100
- Gohir.D11G322900
- Gohir.D01G169900
- Gohir.A12G081800
- Gohir.D05G072100
- Gohir.A02G147300
- Gohir.D05G170800
- Gohir.A13G141600
- Gohir.D09G088575
- Gohir.A09G106500
- Gohir.A05G167800
- Gohir.D11G053101
- Gohir.A11G005100
- Gohir.D05G088200
- Gohir.A11G049600
- Gohir.D11G213000
- Gohir.A02G170900
- Gohir.A05G069200
- Gohir.D03G033000
- Gohir.D01G060500
- Gohir.D08G255600
- Gohir.A11G030611
- Gohir.D04G137500
- Gohir.A03G203100
- Gohir.A01G013500
- Gohir.D11G290900
- Gohir.A11G307400
- Gohir.D01G014800

Nutrient uptake > metal homeostasis > iron > chelation-based strategy uptake (50):
Gohir.A01G039950, Gohir.A01G040300, Gohir.A01G040350, Gohir.A01G040400, Gohir.A02G098000, Gohir.A03G051300, Gohir.A05G005400, Gohir.A05G392200, Gohir.A08G023100, Gohir.A08G205700, Gohir.A08G222100, Gohir.A08G222400, Gohir.A08G222500, Gohir.A08G225200, Gohir.A09G186300, Gohir.A10G071400, Gohir.A11G273400, Gohir.A11G291541, Gohir.A13G059700, Gohir.A13G152600, Gohir.A13G152700, Gohir.A13G155500, Gohir.A13G155600, Gohir.A13G155700, Gohir.A13G175900,
Gohir.A13G212950, Gohir.D01G027600, Gohir.D01G027700, Gohir.D01G027800, Gohir.D01G028000, Gohir.D03G085600, Gohir.D03G116400, Gohir.D04G024900, Gohir.D05G006200, Gohir.D08G033600, Gohir.D08G222700, Gohir.D08G242800, Gohir.D08G245600, Gohir.D09G106000, Gohir.D09G181200, Gohir.D10G079600, Gohir.D11G283500, Gohir.D11G301300, Gohir.D13G062300, Gohir.D13G157000, Gohir.D13G160400, Gohir.D13G160500, Gohir.D13G160600, Gohir.D13G182200, Gohir.D13G216900

Nutrient uptake > metal homeostasis > iron > iron storage (18):
Gohir.A03G186500, Gohir.A04G095070, Gohir.A05G304500, Gohir.A05G331900, Gohir.A08G129000, Gohir.A09G167200, Gohir.A10G238500, Gohir.A13G027600, Gohir.A13G043700, Gohir.D02G207300, Gohir.D04G070600, Gohir.D04G135050, Gohir.D05G303500, Gohir.D08G150200, Gohir.D09G163100, Gohir.D10G250400, Gohir.D13G026400, Gohir.D13G042200

Nutrient uptake > metal homeostasis > iron > long-distance iron transport (22):
- Gohir.A08G144400
- Gohir.A01G108900
- Gohir.D02G227600
- Gohir.D01G186900
- Gohir.D09G111200
- Gohir.A01G171000
- Gohir.D08G165400
- Gohir.D08G038900
- Gohir.A08G028100
- Gohir.D01G095650
- Gohir.A03G206200
- Gohir.D01G162000
- Gohir.D08G184300
- Gohir.D05G185500
- Gohir.A01G196700
- Gohir.A12G036200
- Gohir.A01G170500
- Gohir.D12G036400
- Gohir.A05G182500
- Gohir.A09G114500
- Gohir.D01G161500
- Gohir.D01G095600
